Quinolate metabolism in Pampusana beccarii

Class: Secondary metabolite metabolism. Proteins placed by automatic annotation (unreviewed entries).

Member: aminocarboxymuconate-semialdehyde decarboxylase (EC 4.1.1.45). Genes: Acmsd (ALOBEC_R03815, A0A7L4F7W4)
  (2Z,4Z)-2-amino-3-carboxymuconate 6-semialdehyde + H(+) = 2-aminomuconate 6-semialdehyde + CO2 [RHEA:16557]
